5-phospho-alpha-D-ribose 1-diphosphate biosynthesis in Brochothrix thermosphacta

Class: Metabolic intermediate biosynthesis. Proteins placed by automatic annotation (unreviewed entries).

Sub-pathway: 5-phospho-alpha-D-ribose 1-diphosphate from D-ribose 5-phosphate (route I)
Step 1 of 1: ribose-phosphate diphosphokinase (EC 2.7.6.1). Genes: prs (CNY62_07100, A0A1D2LG69), prs (CNY62_06165, A0A1D2M0D6)
  D-ribose 5-phosphate + ATP = 5-phospho-alpha-D-ribose 1-diphosphate + AMP + H(+) [RHEA:15609]

Not placed at a step:
Member: phosphopentomutase (EC 5.4.2.7). Genes: deoB (CNY62_03615, A0A1D2KBN2)
  2-deoxy-alpha-D-ribose 1-phosphate = 2-deoxy-D-ribose 5-phosphate [RHEA:27658]
  alpha-D-ribose 1-phosphate = D-ribose 5-phosphate [RHEA:18793]
